Thiamine biosynthesis in Pyrococcus furiosus DSM 3638

Genome GCF_000007305.1 (Euryarchaeota); 8 of 11 orthologous groups present.

- ThiC, 4-amino-2-methyl-5-hydroxymethylpyrimidine (HMP) synthase ThiC (COG0422; EC 4.1.99.17): PF_RS07695 (WP_011012678.1, 429 aa)
- ThiD, Hydroxymethylpyrimidine/phosphomethylpyrimidine kinase (COG0351; EC 2.7.1.49;EC 2.7.4.7): PF_RS06665 (WP_011012479.1, 451 aa)
- ThiS, Sulfur carrier protein ThiS (COG2104): PF_RS05335 (WP_014835316.1, 67 aa)
- ThiE, Thiamine monophosphate synthase (COG0352; EC 2.5.1.3): PF_RS06670 (WP_011012480.1, 207 aa)
- ThiI, Adenylyl- and sulfurtransferase ThiI (COG0301; EC 2.8.1.4): PF_RS06445 (WP_011012432.1, 363 aa), PF_RS07460 (WP_011012634.1, 307 aa), PF_RS09270 (WP_011012975.1, 201 aa)
- ThiL, Thiamine monophosphate kinase (COG0611; EC 2.7.4.16): PF_RS09480 (WP_011013016.1, 304 aa)
- ThiM, Hydroxyethylthiazole kinase (COG2145; EC 2.7.1.50): PF_RS06675 (WP_011012481.1, 265 aa)
- ThiR, Thiamin biosynthesis enzyme, contains thiamin monophosphate synthase domain (COG1992): PF_RS03070 (WP_011011720.1, 295 aa), PF_RS06665 (WP_011012479.1, 451 aa)
Not found in this genome: ThiG (COG2022), ThiH (COG1060), ThiN (COG1564)
